Organism: Homo sapiens

Components:
1. ZFY (Zinc finger Y-chromosomal protein, UniProt P08048)
2. NSD1 (Histone-lysine N-methyltransferase, H3 lysine-36 specific, UniProt Q96L73)

hu.MAP: huMAP3_02433.1
Evidence: machine learning method evidence used in automatic assertion (ECO:0008004)

Complex: Predicted complex NSD1-ZFY
Complex Portal accession: CPX-11836